EMBL GEMs Dysgonomonas gadei ATCC BAA 286: Threonine and Lysine Metabolism
Organism: Dysgonomonas gadei ATCC BAA 286
12 reactions and 13 genes.
The model file names no subsystems; reactions are grouped by the subsystem or pathway that their identifiers have in BiGG, VMH, KEGG or MetaCyc, so a group may be only a fragment of its pathway.

1. Aspartate kinase, EC 2.7.2.4
   L-Aspartate + ATP <=> 4-Phospho-L-aspartate + ADP  (cytosol)
   Genes: WP_006798643.1 or WP_006801620.1 or WP_044216502.1

2. Aspartate-semialdehyde dehydrogenase, EC 1.2.1.11
   L-Aspartate 4-semialdehyde + NADP+ + Phosphate <=> 4-Phospho-L-aspartate + H+ + NADPH  (cytosol)
   Genes: WP_006801077.1

3. L-allo-threonine dehydrogenase, EC 1.1.1.381
   L-Allo-threonine + NADP+ <=> L-2-Amino-3-oxobutanoate + H+ + NADPH  (cytosol)
   Genes: WP_006798627.1 or WP_006800885.1

4. Homoserine dehydrogenase (NADPH), EC 1.1.1.3
   L-Homoserine + NADP+ <=> L-Aspartate 4-semialdehyde + H+ + NADPH  (cytosol)
   Genes: WP_044216502.1

5. Dihydrodipicolinate synthase
   L-Aspartate 4-semialdehyde + Pyruvate => 2,3-Dihydrodipicolinate + H+ + 2 H2O  (cytosol)
   Genes: WP_006799105.1 or WP_044215870.1

6. Dihydrodipicolinate reductase (NADPH), EC 1.3.1.26
   2,3-Dihydrodipicolinate + H+ + NADPH => NADP+ + 2,3,4,5-Tetrahydrodipicolinate  (cytosol)
   Genes: WP_006798958.1

7. Tetrahydrodipicolinate succinylase, EC 2.3.1.117
   H2O + Succinyl-CoA + 2,3,4,5-Tetrahydrodipicolinate => CoA + N-Succinyl-2-L-amino-6-oxoheptanedioate  (cytosol)

8. Succinyldiaminopimelate transaminase, EC 2.6.1.17
   2-Oxoglutarate + N-Succinyl-LL-2,6-diaminoheptanedioate <=> L-Glutamate + N-Succinyl-2-L-amino-6-oxoheptanedioate  (cytosol)
   Genes: WP_006799605.1

9. Succinyl-diaminopimelate desuccinylase, EC 3.5.1.18
   H2O + N-Succinyl-LL-2,6-diaminoheptanedioate => LL-2,6-Diaminoheptanedioate + Succinate  (cytosol)

10. Diaminopimelate epimerase, EC 5.1.1.7
   LL-2,6-Diaminoheptanedioate <=> Meso-2,6-Diaminoheptanedioate  (cytosol)
   Genes: WP_006798510.1

11. Diaminopimelate decarboxylase, EC 4.1.1.20
   Meso-2,6-Diaminoheptanedioate + H+ => CO2 + L-Lysine  (cytosol)
   Genes: WP_006801621.1

12. Threonine synthase, EC 4.2.3.1
   H2O + O-Phospho-L-homoserine => Phosphate + L-Threonine  (cytosol)
   Genes: WP_006800300.1